Pathway: Tropane, piperidine and pyridine alkaloid biosynthesis - Erigeron canadensis (horseweed)
KEGG pathway ecad00960
Organism: Erigeron canadensis (horseweed) (Eukaryotes > Plants > Eudicots > Daisy family)
Genes are placed on KEGG's reference pathway by orthology. The organism may not use every step.
Class: Metabolism > Biosynthesis of other secondary metabolites

Reactions
Delta1-Piperideine-2-carboxylate => L-Pipecolate. L-Pipecolate + NAD+ <=> Delta1-Piperideine-2-carboxylate + NADH + H+ (R02201, EC 1.5.1.1). Catalysed by 1-piperideine-2-carboxylate/1-pyrroline-2-carboxylate reductase [NAD(P)H]: 122603994.
Delta1-Piperideine-2-carboxylate => L-Pipecolate. L-Pipecolate + NADP+ <=> Delta1-Piperideine-2-carboxylate + NADPH + H+ (R02203, EC 1.5.1.1). Catalysed by 1-piperideine-2-carboxylate/1-pyrroline-2-carboxylate reductase [NAD(P)H]: 122603994.
Cadaverine => 5-Aminopentanal. Cadaverine + H2O + Oxygen <=> 5-Aminopentanal + Ammonia + Hydrogen peroxide (R06740, EC 1.4.3.21). Catalysed by primary-amine oxidase: 122585778, 122588607, 122598555, 122598866, 122600191.
Phenylpyruvate => Phenyllactate. Phenyllactate + NAD+ <=> Phenylpyruvate + NADH + H+ (R01370, EC 1.1.1.237). Catalysed by hydroxyphenylpyruvate reductase: 122588587, 122595340, 122596024.
Phenylpyruvate => Phenyllactate. Phenyllactate + NADP+ <=> Phenylpyruvate + NADPH + H+ (R01371, EC 1.1.1.237). Catalysed by hydroxyphenylpyruvate reductase: 122588587, 122595340, 122596024.
L-Phenylalanine <=> Phenylpyruvate. L-Phenylalanine + 2-Oxoglutarate <=> Phenylpyruvate + L-Glutamate (R00694, EC 2.6.1.1, 2.6.1.5, 2.6.1.9). Catalysed by aspartate aminotransferase, chloroplastic: 122604142; tyrosine aminotransferase: 122581868, 122584673, 122584674, 122594339, 122595461, 122598211, 122599611, 122610911; histidinol-phosphate aminotransferase: 122592448; aspartate aminotransferase, cytoplasmic: 122578409, 122595732; aspartate aminotransferase, mitochondrial: 122595458; bifunctional aspartate aminotransferase and glutamate/aspartate-prephenate aminotransferase: 122588969, 122589495, 122589687.
N-Methylputrescine => 1-Methylpyrrolinium. N-Methylputrescine + Oxygen + H+ <=> 1-Methylpyrrolinium + Hydrogen peroxide + Ammonia (R04027, EC 1.4.3.21). Catalysed by primary-amine oxidase: 122585778, 122588607, 122598555, 122598866, 122600191.
Tropinone => Tropine. Tropine + NADP+ <=> Tropinone + NADPH + H+ (R02832, EC 1.1.1.206). Catalysed by tropinone reductase I: 122586888, 122587078, 122588882, 122595487, 122606987, 122611087, 122611089.
Links Nicotinate and N-Methylnicotinate. S-Adenosyl-L-methionine + Nicotinate <=> S-Adenosyl-L-homocysteine + N-Methylnicotinate (R01721, EC 2.1.1.7). Catalysed by nicotinate N-methyltransferase: 122605889.
